Aminoacyl-tRNA synthetases in Mogibacterium diversum CCUG 47132

Genome GCF_002998925.1 (Clostridia); 19 of 26 orthologous groups present.

- AlaS, Alanyl-tRNA synthetase (COG0013; EC 6.1.1.7): C5Q96_RS02510 (WP_106056868.1, 866 aa)
- AsnS, Aspartyl/asparaginyl-tRNA synthetase (COG0017; EC 6.1.1.22): C5Q96_RS00230 (WP_106057969.1, 464 aa)
- ArgS, Arginyl-tRNA synthetase (COG0018; EC 6.1.1.19): C5Q96_RS01670 (WP_106056622.1, 572 aa)
- AspS, Aspartyl-tRNA synthetase (COG0173; EC 6.1.1.12): C5Q96_RS02715 (WP_106056905.1, 592 aa)
- CysS, Cysteinyl-tRNA synthetase (COG0215; EC 6.1.1.16): C5Q96_RS00315 (WP_106056111.1, 467 aa)
- GRS1, Glycyl-tRNA synthetase (COG0423; EC 6.1.1.14): C5Q96_RS03585 (WP_106057046.1, 476 aa)
- HisS, Histidyl-tRNA synthetase (COG0124; EC 6.1.1.21): C5Q96_RS02720 (WP_106056906.1, 417 aa)
- IleS, Isoleucyl-tRNA synthetase (COG0060; EC 6.1.1.5): C5Q96_RS03195 (WP_106056975.1, 1042 aa)
- LeuS, Leucyl-tRNA synthetase (COG0495; EC 6.1.1.4): C5Q96_RS02695 (WP_106057989.1, 826 aa)
- LysU, Lysyl-tRNA synthetase (class II) (COG1190; EC 6.1.1.6): C5Q96_RS04870 (WP_106057285.1, 648 aa)
- MetG, Methionyl-tRNA synthetase (COG0143; EC 6.1.1.10): C5Q96_RS01085 (WP_106056401.1, 533 aa)
- PheS, Phenylalanyl-tRNA synthetase alpha subunit (COG0016; EC 6.1.1.20): C5Q96_RS01915 (WP_106056683.1, 345 aa)
- PheT, Phenylalanyl-tRNA synthetase beta subunit (COG0072; EC 6.1.1.20): C5Q96_RS01920 (WP_106056685.1, 808 aa)
- ProS, Prolyl-tRNA synthetase (COG0442; EC 6.1.1.15): C5Q96_RS00300 (WP_106056105.1, 578 aa)
- SerS, Seryl-tRNA synthetase (COG0172; EC 6.1.1.11): C5Q96_RS08135 (WP_106057880.1, 423 aa)
- TrpS, Tryptophanyl-tRNA synthetase (COG0180; EC 6.1.1.2): C5Q96_RS07835 (WP_106057821.1, 358 aa)
- TyrS, Tyrosyl-tRNA synthetase (COG0162; EC 6.1.1.1): C5Q96_RS07305 (WP_106057723.1, 442 aa)
- ThrS, Threonyl-tRNA synthetase (COG0441; EC 6.1.1.3): C5Q96_RS00205 (WP_106056075.1, 683 aa)
- ValS, Valyl-tRNA synthetase (COG0525; EC 6.1.1.9): C5Q96_RS03920 (WP_106057109.1, 895 aa)
Not found in this genome: GatA (COG0154), GatB (COG0064), GatC (COG0721), GlyS (COG0751), GlyQ (COG0752), LysS (COG1384), SepRS (COG2024)
